Succinyl-CoA degradation in Melanomma pulvis-pyrius CBS 109.77

Class: Ketone metabolism. Proteins placed by automatic annotation (unreviewed entries).

Sub-pathway: acetoacetyl-CoA from succinyl-CoA
Step 1 of 1: 3-oxoacid CoA-transferase (EC 2.8.3.5). Genes: K505DRAFT_324109 (A0A6A6XGQ3), K505DRAFT_406774 (A0A6A6XGR1)
  a 3-oxo acid + succinyl-CoA = a 3-oxoacyl-CoA + succinate [RHEA:24564]
